AGORA2 Sutterella parvirubra YIT 11816: Biotin metabolism
Organism: Sutterella parvirubra YIT 11816
4 reactions and 5 genes.

1. 8-amino-7-oxononanoate synthase (AOXSr), EC 2.3.1.47
   L-alanine + H+ + Pimeloyl-CoA <=> 8-Amino-7-oxononanoate + CO2 + CoA  (cytosol)
   Genes: g.27712.CDS.1028

2. adenosylmethionine-8-amino-7-oxononanoate transaminase (AMAOTr), EC 2.6.1.62
   8-Amino-7-oxononanoate + S-Adenosyl-L-methionine <=> S-Adenosyl-4-methylthio-2-oxobutanoate + 7,8-Diaminononanoate  (cytosol)
   Genes: g.27712.CDS.65

3. dethiobiotin synthase (DBTS), EC 6.3.3.3
   ATP + CO2 + 7,8-Diaminononanoate => ADP + Dethiobiotin + 3 H+ + phosphate  (cytosol)
   Genes: g.27712.CDS.252

4. biotin-carboxyl-carrier-protein:carbon-dioxide ligase (ADP-forming) (BTNCLi)
   Holocarboxylase (biotin covalent bound to Lys residue of apoC) + ATP + Bicarbonate => ADP + Carboxybiotin-carboxyl-carrier protein + H+ + phosphate  (cytosol)
   Genes: g.27712.CDS.806 and unknown gene and g.27712.CDS.496 and unknown gene

Genes: g.27712.CDS.65, g.27712.CDS.1028, g.27712.CDS.806, g.27712.CDS.496, g.27712.CDS.252